Nitrate reduction (assimilation) in Sporocytophaga myxococcoides

Class: Nitrogen metabolism. Proteins placed by automatic annotation (unreviewed entries).

Other members. Genes: MYP_151 (A0A098L8B7)
